Gut microbiome atlas model msp_0462: Exchange and demand reactions
Organism: unclassified Ruminococcaceae (metagenomic species pangenome msp_0462)
129 reactions.

Boundary reactions, boundary, both ways: Cl-; Cu2+; Mg; Ca2+; H2O; H2; Fe2+; fe3; L-Alanine; L-Arginine; L-Asparagine; L-Aspartate; L-Cysteine; L-Glutamate; L-Glutamine; L-Histidine; L-Isoleucine; L-Leucine; L-Lysine; L-Methionine; L-Phenylalanine; L-Threonine; L-Tryptophan; L-Tyrosine; L-Valine; Glycine; L-Proline; Mn2+; Co2+; Folate; H+; Zn2+; L-Serine.
Boundary reactions, boundary, closed by default: Sulfate; NH3; Nitrite; O2; H2S; Allantoin; Amylotriose; BIOT; Cytidine; Cytosine; D-Alanine; Deoxyguanosine; Deoxyinosine; Deoxyuridine; D-Serine; Glycerol; GSH; Guanine; Homocysteine; L-Inositol; Ornithine; PPi; XAN; 5'-Deoxyadenosine; BET; Calomide; Cbl; Citrate; Cys-Gly; Glycolaldehyde; Maltohexaose; Methanol; N-Acetyl-D-glucosamine; PM; Putrescine; Sorbitol; Spermidine; Taurine; Thiamin; Tryptamine; Tyramine; Oxidized glutathione; Adenine; Nicotinamide; D-Glutamate; Nitrate; Siroheme; Menaquinone 7; 2-Demethylmenaquinone 8; Menaquinone 8; Ubiquinone-8; Nicotinamide ribonucleotide; 1,2-Diacyl-sn-glycerol dioctadecanoyl; L-Fucose; Amylose; Melitose; H2O2; Sulfite.
Boundary reactions, boundary, leaves the system: Biomass; D-Lactate; Ethanol; Formate; Propionate; CO2; Acetate; Succinate; Acetaldehyde; Choline; Acetoacetate; Fumarate; Isovaleric acid.
Boundary reactions, boundary, enters the system: Phosphate; D-Glucose; Adenosine; AMP; Deoxyadenosine; Deoxycytidine; D-Ribose; Heme; HYXN; Inosine; LACT; Maltose; Niacin; Pyridoxal; Riboflavin; Sucrose; Thymidine; Uracil; Uridine; PAN; D-Fructose; D-Mannose; beta D-Galactose; Starch; Melibiose.